Pathway: Selenocompound metabolism - Bacillus sp. Y1
KEGG pathway bacq00450
Organism: Bacillus sp. Y1 (Prokaryotes > Bacteria > Bacilli > Bacillus)
Projected from a reference pathway through KEGG orthologs, so not all of it need apply to this organism.
Class: Metabolism > Metabolism of other amino acids

[Reactions]
- L-Selenocysteine => L-Alanine + Hydrogen selenide. L-Selenocysteine + Reduced acceptor <=> Hydrogen selenide + L-Alanine + Acceptor (R03599, EC 4.4.1.16). Catalysed by cysteine desulfurase / selenocysteine lyase: DOE78_21130.
- Hydrogen selenide => Selenophosphoric acid. ATP + Hydrogen selenide + H2O <=> AMP + Selenophosphoric acid + Orthophosphate (R03595, EC 2.7.9.3). Catalysed by selenide, water dikinase: selD (DOE78_13420).
- L-Seryl-tRNA(Sec) + Selenophosphoric acid => L-Selenocysteinyl-tRNA(Sec). L-Seryl-tRNA(Sec) + Selenophosphoric acid <=> L-Selenocysteinyl-tRNA(Sec) + Orthophosphate (R08219, EC 2.9.1.1). Catalysed by L-seryl-tRNA(Ser) seleniumtransferase: DOE78_13435.
- Selenate => Adenylyl selenate. ATP + Selenate <=> Diphosphate + Adenylyl selenate (R04929, EC 2.7.7.4). Catalysed by sulfate adenylyltransferase subunit 2: DOE78_18915; sulfate adenylyltransferase: sat (DOE78_00710).
- L-Selenocysteine => L-Selenocystathionine. O-Phosphorylhomoserine + L-Selenocysteine <=> L-Selenocystathionine + Orthophosphate (R04944, EC 2.5.1.48). Catalysed by cystathionine gamma-synthase: DOE78_03110, DOE78_14610.
- L-Selenocystathionine => Selenohomocysteine. L-Selenocystathionine + H2O <=> Selenohomocysteine + Ammonia + Pyruvate (R04941, EC 4.4.1.13). Catalysed by cysteine-S-conjugate beta-lyase: DOE78_14615; cysteine-S-conjugate beta-lyase: DOE78_20805.
- Selenohomocysteine => L-Selenomethionine. Selenohomocysteine + 5-Methyltetrahydropteroyltri-L-glutamate <=> L-Selenomethionine + Tetrahydropteroyltri-L-glutamate (R09365, EC 2.1.1.13). Catalysed by 5-methyltetrahydrofolate--homocysteine methyltransferase: metH (DOE78_14625); methionine synthase / methylenetetrahydrofolate reductase (NADH): DOE78_14620.
- L-Selenomethionine => Methaneselenol. L-Selenomethionine + H2O <=> Methaneselenol + Ammonia + 2-Oxobutanoate (R04770, EC 4.4.1.11). Catalysed by methionine-gamma-lyase: DOE78_12090, DOE78_18685.
- L-Selenomethionine => Selenomethionyl-tRNA(Met). ATP + L-Selenomethionine + tRNA(Met) <=> AMP + Diphosphate + Selenomethionyl-tRNA(Met) (R04773, EC 6.1.1.10). Catalysed by methionyl-tRNA synthetase: DOE78_00240, DOE78_01140.
- L-Selenocysteine => L-Selenocystathionine. O-Succinyl-L-homoserine + L-Selenocysteine <=> L-Selenocystathionine + Succinate (R04946, EC 2.5.1.48). Catalysed by cystathionine gamma-synthase: DOE78_03110, DOE78_14610.
- Selenite => Hydrogen selenide. Hydrogen selenide + 3 NADP+ + 3 H2O <=> Selenite + 3 NADPH + 5 H+ (R03596, EC 1.8.1.9). Catalysed by thioredoxin reductase (NADPH): trxB (DOE78_22150), DOE78_24120.
- Methylselenic acid => Methaneselenol. 2 NADPH + 2 H+ + Methylselenic acid <=> 2 NADP+ + 2 H2O + Methaneselenol (R09372, EC 1.8.1.9). Catalysed by thioredoxin reductase (NADPH): trxB, DOE78_24120.
